Pathway: Galactose metabolism - Mycoplasmopsis pulmonis
KEGG pathway mpu00052
Organism: Mycoplasmopsis pulmonis (Prokaryotes > Bacteria > Mycoplasmatota > Mycoplasmopsis)
Projected from a reference pathway through KEGG orthologs, so not all of it need apply to this organism.
Class: Metabolism > Carbohydrate metabolism

## Reactions
  D-Tagatose 6-phosphate <=> D-Tagatose 1,6-bisphosphate. D-Tagatose 6-phosphate + ATP <=> D-Tagatose 1,6-bisphosphate + ADP (R03236, EC 2.7.1.11). Catalysed by 6-phosphofructokinase 1: MYPU_6010.
  D-Tagatose 6-phosphate <=> D-Tagatose 1,6-bisphosphate. CTP + D-Tagatose 6-phosphate <=> CDP + D-Tagatose 1,6-bisphosphate (R03237, EC 2.7.1.11). Catalysed by 6-phosphofructokinase 1: MYPU_6010.
  D-Tagatose 6-phosphate <=> D-Tagatose 1,6-bisphosphate. UTP + D-Tagatose 6-phosphate <=> UDP + D-Tagatose 1,6-bisphosphate (R03238, EC 2.7.1.11). Catalysed by 6-phosphofructokinase 1: MYPU_6010.
  D-Tagatose 6-phosphate <=> D-Tagatose 1,6-bisphosphate. ITP + D-Tagatose 6-phosphate <=> IDP + D-Tagatose 1,6-bisphosphate (R03239, EC 2.7.1.11). Catalysed by 6-phosphofructokinase 1: MYPU_6010.
  alpha-D-Glucose <=> alpha-D-Glucose 6-phosphate. ATP + alpha-D-Glucose <=> ADP + alpha-D-Glucose 6-phosphate (R01786, EC 2.7.1.2). Catalysed by glucokinase: MYPU_2280.
  Sucrose => D-Glucose + D-Fructose. Sucrose + H2O <=> D-Fructose + D-Glucose (R00801, EC 3.2.1.10). Catalysed by oligo-1,6-glucosidase: MYPU_1030, MYPU_6330.
